Phosphatidylcholine biosynthesis in Teladorsagia circumcincta

Class: Phospholipid metabolism. Proteins placed by automatic annotation (unreviewed entries).

Other members. Genes: TELCIR_25242 (A0A2G9T651), TELCIR_01144 (A0A2G9V2P6)
